Organism: Grifola frondosa. Proteins placed by automatic annotation (unreviewed entries).

Member: molybdopterin molybdotransferase (EC 2.10.1.1); molybdopterin adenylyltransferase (EC 2.7.7.75). Genes: cin (A0H81_09637, A0A1C7M5A8)
  adenylyl-molybdopterin + molybdate = Mo-molybdopterin + AMP + H(+) [RHEA:35047]
  molybdopterin + ATP + H(+) = adenylyl-molybdopterin + diphosphate [RHEA:31331]
Member: GTP 3',8-cyclase (EC 4.1.99.22). Genes: MOCS1 (A0H81_01522, A0A1C7MQI2)
  GTP + AH2 + S-adenosyl-L-methionine = (8S)-3',8-cyclo-7,8-dihydroguanosine 5'-triphosphate + 5'-deoxyadenosine + L-methionine + A + H(+) [RHEA:49576]

Pathway: molybdopterin biosynthesis (cofactor biosynthesis) in Grifola frondosa.
